# Mapoly0011s0167 targets

Organism: Marchantia polymorpha
Source: PlantRegMap
Method: promoter scan with the factor's binding motif, no further support

Genes with the motif in their promoter (227):
Mapoly0001s0208, Mapoly0001s0274, Mapoly0001s0275, Mapoly0001s0294, Mapoly0001s0352, Mapoly0002s0007, Mapoly0002s0051, Mapoly0002s0052, Mapoly0002s0175, Mapoly0002s0191, Mapoly0003s0043, Mapoly0003s0120, Mapoly0003s0185, Mapoly0003s0192, Mapoly0003s0201, Mapoly0003s0239, Mapoly0003s0240, Mapoly0003s0305, Mapoly0004s0269, Mapoly0005s0032, Mapoly0005s0185, Mapoly0005s0209, Mapoly0006s0134, Mapoly0006s0268, Mapoly0007s0142,
Mapoly0007s0251, Mapoly0007s0272, Mapoly0007s0280, Mapoly0008s0120, Mapoly0008s0197, Mapoly0008s0207, Mapoly0008s0248, Mapoly0009s0073, Mapoly0009s0108, Mapoly0009s0144, Mapoly0009s0225, Mapoly0011s0052, Mapoly0011s0105, Mapoly0012s0017, Mapoly0012s0177, Mapoly0013s0008, Mapoly0014s0013, Mapoly0014s0019, Mapoly0014s0133, Mapoly0014s0171, Mapoly0015s0040, Mapoly0015s0041, Mapoly0015s0065, Mapoly0015s0118, Mapoly0015s0120,
Mapoly0015s0128, Mapoly0015s0164, Mapoly0016s0113, Mapoly0016s0114, Mapoly0018s0017, Mapoly0019s0061, Mapoly0019s0093, Mapoly0020s0079, Mapoly0020s0080, Mapoly0020s0089, Mapoly0021s0085, Mapoly0022s0020, Mapoly0022s0032, Mapoly0022s0062, Mapoly0022s0130, Mapoly0023s0010, Mapoly0023s0024, Mapoly0023s0066, Mapoly0024s0108, Mapoly0025s0002, Mapoly0025s0003, Mapoly0025s0005, Mapoly0025s0080, Mapoly0025s0083, Mapoly0025s0091,
Mapoly0025s0111, Mapoly0025s0119, Mapoly0026s0007, Mapoly0026s0029, Mapoly0026s0107, Mapoly0027s0065, Mapoly0027s0102, Mapoly0028s0062, Mapoly0029s0033, Mapoly0029s0065, Mapoly0029s0110, Mapoly0030s0095, Mapoly0031s0033, Mapoly0031s0136, Mapoly0031s0180, Mapoly0033s0002, Mapoly0033s0008, Mapoly0033s0042, Mapoly0033s0047, Mapoly0033s0137, Mapoly0033s0151, Mapoly0034s0037, Mapoly0034s0038, Mapoly0035s0102, Mapoly0035s0107,
Mapoly0036s0030, Mapoly0036s0106, Mapoly0036s0143, Mapoly0037s0059, Mapoly0039s0021, Mapoly0039s0109, Mapoly0040s0018, Mapoly0040s0060, Mapoly0041s0049, Mapoly0042s0034, Mapoly0043s0137, Mapoly0044s0002, Mapoly0044s0085, Mapoly0045s0031, Mapoly0045s0032, Mapoly0045s0069, Mapoly0045s0093, Mapoly0045s0153, Mapoly0046s0058, Mapoly0046s0059, Mapoly0048s0089, Mapoly0049s0096, Mapoly0049s0129, Mapoly0050s0035, Mapoly0050s0099,
Mapoly0050s0104, Mapoly0052s0085, Mapoly0052s0114, Mapoly0053s0009, Mapoly0054s0007, Mapoly0054s0008, Mapoly0054s0017, Mapoly0054s0025, Mapoly0055s0049, Mapoly0055s0124, Mapoly0057s0052, Mapoly0057s0109, Mapoly0057s0110, Mapoly0059s0106, Mapoly0060s0082, Mapoly0061s0065, Mapoly0061s0066, Mapoly0062s0035, Mapoly0062s0042, Mapoly0063s0068, Mapoly0064s0004, Mapoly0065s0047, Mapoly0065s0084, Mapoly0065s0089, Mapoly0066s0050,
Mapoly0066s0114, Mapoly0066s0119, Mapoly0068s0031, Mapoly0068s0105, Mapoly0069s0088, Mapoly0069s0093, Mapoly0071s0116, Mapoly0072s0040, Mapoly0074s0036, Mapoly0076s0051, Mapoly0077s0001, Mapoly0077s0021, Mapoly0078s0032, Mapoly0079s0041, Mapoly0079s0059, Mapoly0080s0045, Mapoly0082s0065, Mapoly0083s0024, Mapoly0083s0059, Mapoly0084s0081, Mapoly0084s0082, Mapoly0085s0077, Mapoly0087s0041, Mapoly0088s0061, Mapoly0090s0090,
Mapoly0093s0040, Mapoly0094s0048, Mapoly0095s0021, Mapoly0095s0053, Mapoly0096s0030, Mapoly0096s0049, Mapoly0097s0009, Mapoly0097s0050, Mapoly0098s0059, Mapoly0099s0053, Mapoly0100s0026, Mapoly0100s0029, Mapoly0102s0027, Mapoly0103s0062, Mapoly0104s0033, Mapoly0104s0034, Mapoly0111s0046, Mapoly0112s0048, Mapoly0117s0016, Mapoly0118s0009, Mapoly0123s0019, Mapoly0126s0046, Mapoly0129s0035, Mapoly0133s0035, Mapoly0136s0011,
Mapoly0138s0004, Mapoly0140s0005, Mapoly0143s0010, Mapoly0143s0011, Mapoly0143s0026, Mapoly0146s0021, Mapoly0156s0028, Mapoly0158s0007, Mapoly0159s0028, Mapoly0165s0007, Mapoly0166s0020, Mapoly0167s0008, Mapoly0168s0007, Mapoly0169s0004, Mapoly0172s0010, Mapoly0189s0007, Mapoly0189s0009, Mapoly0194s0001, Mapoly0198s0006, Mapoly0210s0002, Mapoly0212s0014, Mapoly0223s0004, Mapoly0229s0001, Mapoly0229s0002, Mapoly0242s0002,
Mapoly0309s0001, Mapoly0741s0001

Family: ARF
